Predicted complex CPSF6-FAM168A-LDLRAD3-NUDT21 and others
Organism: Homo sapiens
Complex Portal accession: CPX-10843

Components:
WWP2 (NEDD4-like E3 ubiquitin-protein ligase WWP2, UniProt O00308)
NUDT21 (Cleavage and polyadenylation specificity factor subunit 5, UniProt O43809)
CPSF6 (Cleavage and polyadenylation specificity factor subunit 6, UniProt Q16630)
TMEM255A (Transmembrane protein 255A, UniProt Q5JRV8)
RC3H1 (Roquin-1, UniProt Q5TC82)
OTUD7B (OTU domain-containing protein 7B, UniProt Q6GQQ9)
LDLRAD3 (Low-density lipoprotein receptor class A domain-containing protein 3, UniProt Q86YD5)
FAM168A (Protein FAM168A, UniProt Q92567)
USP6NL (USP6 N-terminal-like protein, UniProt Q92738)
WBP2 (WW domain-binding protein 2, UniProt Q969T9)
WWP1 (NEDD4-like E3 ubiquitin-protein ligase WWP1, UniProt Q9H0M0)
TMEM51 (Transmembrane protein 51, UniProt Q9NW97)

hu.MAP: huMAP3_10959.1
Evidence: machine learning method evidence used in automatic assertion (ECO:0008004)